Pathway: Butanoate metabolism - Haloferax larsenii
KEGG pathway hls00650
Organism: Haloferax larsenii (Prokaryotes > Archaea > Methanobacteriota > Haloferax)
Genes are placed on KEGG's reference pathway by orthology. The organism may not use every step.
Class: Metabolism > Carbohydrate metabolism

GABA (gamma-Aminobutyrate) shunt (module M00027, partly present)
(1) L-Glutamate => 4-Aminobutanoate. Reaction R00261. No gene is listed for this step.
(2) 4-Aminobutanoate <=> Succinate semialdehyde. 4-Aminobutanoate + 2-Oxoglutarate <=> Succinate semialdehyde + L-Glutamate (R01648, EC 2.6.1.19). Catalysed by 4-aminobutyrate aminotransferase: KU306_14200.
(3) Succinate semialdehyde => Succinate. Succinate semialdehyde + NAD+ + H2O <=> Succinate + NADH + H+ (R00713, EC 1.2.1.16). Catalysed by succinate-semialdehyde dehydrogenase / glutarate-semialdehyde dehydrogenase: KU306_03880, KU306_15575. Alternatively: Succinate semialdehyde + NADP+ + H2O <=> Succinate + NADPH + H+ (R00714, EC 1.2.1.16, 1.2.1.79). Catalysed by succinate-semialdehyde dehydrogenase / glutarate-semialdehyde dehydrogenase: KU306_03880, KU306_15575.

Further reactions
- Acetyl-CoA <=> Acetoacetyl-CoA. 2 Acetyl-CoA <=> CoA + Acetoacetyl-CoA (R00238, EC 2.3.1.9). Catalysed by acetyl-CoA C-acetyltransferase: KU306_08750, KU306_09720, KU306_18760.
- Acetoacetyl-CoA + Acetyl-CoA => (S)-3-Hydroxy-3-methylglutaryl-CoA. (S)-3-Hydroxy-3-methylglutaryl-CoA + CoA <=> Acetyl-CoA + H2O + Acetoacetyl-CoA (R01978, EC 2.3.3.10). Catalysed by hydroxymethylglutaryl-CoA synthase: KU306_00990.
- Succinate <=> Fumarate. Quinone + Succinate <=> Hydroquinone + Fumarate (R02164, EC 1.3.5.1). Catalysed by succinate dehydrogenase flavoprotein subunit: KU306_14490; succinate dehydrogenase iron-sulfur subunit: KU306_14485; succinate dehydrogenase cytochrome b subunit: sdhC (KU306_14475); succinate dehydrogenase membrane anchor subunit: KU306_14480.
- Pyruvate => (S)-2-Acetolactate. (S)-2-Acetolactate + CO2 <=> 2 Pyruvate (R00226, EC 2.2.1.6). Catalysed by acetolactate synthase I/II/III large subunit: ilvB (KU306_12600), KU306_18795; acetolactate synthase I/III small subunit: ilvN (KU306_12595).
- Pyruvate => Acetyl-CoA. 2 Reduced ferredoxin + Acetyl-CoA + CO2 + 2 H+ <=> 2 Oxidized ferredoxin + Pyruvate + CoA (R01196, EC 1.2.7.1, 1.2.7.11). Catalysed by pyruvate ferredoxin oxidoreductase alpha subunit: KU306_11280; pyruvate ferredoxin oxidoreductase beta subunit: KU306_11275; 2-oxoglutarate/2-oxoacid ferredoxin oxidoreductase subunit alpha: KU306_09065; 2-oxoglutarate/2-oxoacid ferredoxin oxidoreductase subunit beta: KU306_09060.
- Crotonoyl-CoA <=> (S)-3-Hydroxybutanoyl-CoA. (S)-3-Hydroxybutanoyl-CoA <=> Crotonoyl-CoA + H2O (R03026, EC 4.2.1.150). Catalysed by short-chain-enoyl-CoA hydratase: KU306_11760.
- (S)-3-Hydroxybutanoyl-CoA <=> Acetoacetyl-CoA. (S)-3-Hydroxybutanoyl-CoA + NADP+ <=> Acetoacetyl-CoA + NADPH + H+ (R01976, EC 1.1.1.157). Catalysed by 3-hydroxybutyryl-CoA dehydrogenase: KU306_12275, KU306_18775.
- (R)-3-Hydroxybutanoyl-CoA <=> Poly-beta-hydroxybutyrate. n (R)-3-Hydroxybutanoyl-CoA <=> Poly-beta-hydroxybutyrate + n CoA (R04254, EC 2.3.1.304). Catalysed by poly[(R)-3-hydroxyalkanoate] polymerase subunit PhaC: phaC (KU306_16100); poly[(R)-3-hydroxyalkanoate] polymerase subunit PhaE: KU306_16105.
- Succinyl-CoA <=> Succinate. Succinyl-CoA + Acetate <=> Acetyl-CoA + Succinate (R10343, EC 2.8.3.18). Catalysed by succinyl-CoA:acetate CoA-transferase: KU306_05950.
